# Protein processing in endoplasmic reticulum - Prevotella multiformis
KEGG pathway pmuf04141
Organism: Prevotella multiformis (Prokaryotes > Bacteria > Bacteroidota > Prevotella)
Projected from a reference pathway through KEGG orthologs, so not all of it need apply to this organism.
Only part of this genome's gene assignments is listed here.
Class: Genetic Information Processing > Folding, sorting and degradation

[Genes]
* htpG (J4864_07805): molecular chaperone HtpG [K04079]
